MapMan bin: Cellular respiration > tricarboxylic acid cycle > 2-oxoglutarate dehydrogenase complex > component E1
Species: Physcomitrium patens
Database: MapMan bin assignment (MapMan store resource 542)
Identifier: 2.3.4.1
Parent bin: Cellular respiration > tricarboxylic acid cycle > 2-oxoglutarate dehydrogenase complex

Genes assigned to this bin (3):
- pp3c6_9160v3.1
- pp3c23_7750v3.1
- pp3c6_18690v3.1
